RNA processing > pre-mRNA splicing > U2-type-intron-specific major spliceosome > U5 small nuclear ribonucleoprotein particle (snRNP) > protein factor (PRPF6/PRP1/STA1)
Triticum turgidum, MapMan bin assignment (PLAZA 5.0)

Identifier: 16.2.1.4.5
Parent bin: RNA processing > pre-mRNA splicing > U2-type-intron-specific major spliceosome > U5 small nuclear ribonucleoprotein particle (snRNP)

Genes assigned to this bin (2):
- TRITD1Av1G109870
- TRITD1Bv1G108670
